A KEGG organism pathway
Organism: Phyllobacterium meliloti (Prokaryotes > Bacteria > Alphaproteobacteria > Phyllobacterium)
The steps and any description are KEGG's general ones. This genome's genes are matched to them by orthology.
Only part of this genome's gene assignments is listed here.

[Reactions]
- GTP => 2,5-Diamino-6-(5-phospho-D-ribosylamino)pyrimidin-4(3H)-one. GTP + 4 H2O <=> Formate + 2,5-Diamino-6-(5-phospho-D-ribosylamino)pyrimidin-4(3H)-one + 2 Orthophosphate (R00425, EC 3.5.4.25). Catalysed by 3,4-dihydroxy 2-butanone 4-phosphate synthase / GTP cyclohydrolase II: ribB (LLE53_010495).
- 2,5-Diamino-6-(5-phospho-D-ribosylamino)pyrimidin-4(3H)-one => 5-Amino-6-(5'-phosphoribosylamino)uracil. 2,5-Diamino-6-(5-phospho-D-ribosylamino)pyrimidin-4(3H)-one + H2O <=> 5-Amino-6-(5'-phosphoribosylamino)uracil + Ammonia (R03459, EC 3.5.4.26). Catalysed by diaminohydroxyphosphoribosylaminopyrimidine deaminase / 5-amino-6-(5-phosphoribosylamino)uracil reductase: ribD (LLE53_008035).
- 5-Amino-6-(5'-phosphoribosylamino)uracil => 5-Amino-6-(5'-phospho-D-ribitylamino)uracil. 5-Amino-6-(5'-phospho-D-ribitylamino)uracil + NADP+ <=> 5-Amino-6-(5'-phosphoribosylamino)uracil + NADPH + H+ (R03458, EC 1.1.1.193). Catalysed by diaminohydroxyphosphoribosylaminopyrimidine deaminase / 5-amino-6-(5-phosphoribosylamino)uracil reductase: ribD.
- D-Ribulose 5-phosphate => L-3,4-Dihydroxybutan-2-one 4-phosphate. D-Ribulose 5-phosphate <=> L-3,4-Dihydroxybutan-2-one 4-phosphate + Formate (R07281, EC 4.1.99.12). Catalysed by 3,4-dihydroxy 2-butanone 4-phosphate synthase / GTP cyclohydrolase II: ribB.
- Reduced FMN => Dimethylbenzimidazole. Reduced FMN + Oxygen <=> Dimethylbenzimidazole + D-Erythrose 4-phosphate + H2O (R09083, EC 1.13.11.79). Catalysed by 5,6-dimethylbenzimidazole synthase: bluB (LLE53_002005).

Name of this pathway: Riboflavin metabolism - Phyllobacterium meliloti
KEGG pathway pmel00740
Class: Metabolism > Metabolism of cofactors and vitamins
